A KEGG organism pathway
Organism: Charadrius vociferus (killdeer) (Eukaryotes > Animals > Birds > other Neoaves)
Projected from a reference pathway through KEGG orthologs, so not all of it need apply to this organism.

Reaction sequence 1
1. Lactosylceramide => Globotriaosylceramide. UDP-D-galactose + Lactosylceramide <=> UDP + Globotriaosylceramide (R05960, EC 2.4.1.228). Catalysed by lactosylceramide 4-alpha-galactosyltransferase: 104281659, 104281662, 104281733.
2. Globotriaosylceramide => Globoside. UDP-N-acetyl-D-galactosamine + Globotriaosylceramide <=> UDP + Globoside (R05962, EC 2.4.1.79). Catalysed by galactosylgalactosylglucosylceramide beta-D-acetylgalactosaminyltransferase: B3GALNT1 (104285904).

Further reactions
  iGb3-Cer => iGb4-Cer. UDP-N-acetyl-D-galactosamine + iGb3-Cer <=> UDP + iGb4-Cer (R11321, EC 2.4.1.79). Catalysed by galactosylgalactosylglucosylceramide beta-D-acetylgalactosaminyltransferase: B3GALNT1.
  iGb4-Cer => (Gal)2 (GalNAc)2 (Glc)1 (Cer)1. UDP-N-acetyl-D-galactosamine + iGb4-Cer <=> UDP + G02977 (R11322, EC 2.4.1.88). Catalysed by globoside alpha-N-acetylgalactosaminyltransferase: GBGT1 (104292818).
  Globotriaosylceramide => Lactosylceramide. H2O + Globotriaosylceramide <=> D-Galactose + Lactosylceramide (R05961, EC 3.2.1.22). Catalysed by alpha-galactosidase: GLA (104290172).
  Globoside => Globotriaosylceramide. H2O + Globoside <=> N-Acetyl-D-galactosamine + Globotriaosylceramide (R05963, EC 3.2.1.52). Catalysed by hexosaminidase: HEXB (104285760), HEXA (104295786).
  Globoside => Galactosylgloboside. UDP-D-galactose + Globoside <=> UDP + Galactosylgloboside (R05964, EC 2.4.1.-). Catalysed by beta-1,3-galactosyltransferase 5: B3GALT5 (104292020).
  (Gal)4 (GalNAc)1 (Glc)1 (GlcNAc)1 (Cer)1 => (Gal)4 (GalNAc)1 (Glc)1 (GlcNAc)1 (LFuc)1 (Cer)1. GDP-L-fucose + G00103 <=> GDP + G00104 (R05904, EC 2.4.1.152). Catalysed by 4-galactosyl-N-acetylglucosaminide 3-alpha-L-fucosyltransferase: FUT9 (104289967).
  Galactosylgloboside => Monosialylgalactosylgloboside. CMP-N-acetylneuraminate + Galactosylgloboside <=> CMP + Monosialylgalactosylgloboside (R05967, EC 2.4.3.2). Catalysed by beta-galactoside alpha-2,3-sialyltransferase (sialyltransferase 4A): ST3GAL1 (104292701); beta-galactoside alpha-2,3-sialyltransferase (sialyltransferase 4B): ST3GAL2 (104284790).
  Monosialylgalactosylgloboside => V3(NeuAc)2-Gb5Cer. Monosialylgalactosylgloboside + CMP-N-acetylneuraminate <=> V3(NeuAc)2-Gb5Cer + CMP (R13175, EC 2.4.3.8). Catalysed by alpha-N-acetylneuraminate alpha-2,8-sialyltransferase (sialyltransferase 8A): ST8SIA1 (104281725).
  Globo-H => Globo-A. Globo-H + UDP-N-acetyl-D-galactosamine <=> Globo-A + UDP (R13171, EC 2.4.1.40). Catalysed by histo-blood group ABO system transferase: 104290417.
  Globo-H => Globo-B. Globo-H + UDP-D-galactose <=> Globo-B + UDP (R13172, EC 2.4.1.37). Catalysed by histo-blood group ABO system transferase: 104290417.
  Globoside => Forssman antigen. UDP-N-acetyl-D-galactosamine + Globoside <=> UDP + Forssman antigen (R05965, EC 2.4.1.88). Catalysed by globoside alpha-N-acetylgalactosaminyltransferase: GBGT1.
  Forssman antigen => Globoside. H2O + Forssman antigen <=> N-Acetyl-D-galactosamine + Globoside (R05966, EC 3.2.1.49). Catalysed by alpha-N-acetylgalactosaminidase: NAGA (104295511).
  Globoside => IV4-alpha-Gal-Gb4Cer. UDP-D-galactose + Globoside <=> UDP + IV4-alpha-Gal-Gb4Cer (R11376, EC 2.4.1.228). Catalysed by lactosylceramide 4-alpha-galactosyltransferase: 104281659, 104281662, 104281733.
  IV4-alpha-Gal-Gb4Cer => NORint. UDP-N-acetyl-D-galactosamine + IV4-alpha-Gal-Gb4Cer <=> UDP + NORint (R11379, EC 2.4.1.79). Catalysed by galactosylgalactosylglucosylceramide beta-D-acetylgalactosaminyltransferase: B3GALNT1.
  NORint => NOR2 antigen. UDP-D-galactose + NORint <=> UDP + NOR2 antigen (R11377, EC 2.4.1.228). Catalysed by lactosylceramide 4-alpha-galactosyltransferase: 104281659, 104281662, 104281733.

The pathway described above: Glycosphingolipid biosynthesis - globo and isoglobo series - Charadrius vociferus (killdeer)
KEGG pathway cvf00603
Class: Metabolism > Glycan biosynthesis and metabolism

Modules complete in this genome
  Glycosphingolipid biosynthesis, globo-series, LacCer => Gb4Cer (M00068)
